One subsystem of AGORA2 Lachnospiraceae nov ERR1022478, a genome-scale metabolic model of Lachnospiraceae nov ERR1022478, version 2.01: 13 reactions and 23 genes.
Reactions are grouped by the subsystem they have in other AGORA2 strains.

reaction | equation | compartment | EC | gene rule | PMID
2-Deoxy-D-ribose-5-phosphate acetaldehyde-lyase | 2-deoxy-D-ribose 5-phosphate(2-) ⇌ Acetaldehyde + Glyceraldehyde 3-phosphate | cytoplasm | 4.1.2.4 | ERR1022478.contigs.RAST.CDS.813 or ERR1022478.contigs.RAST.CDS.815 | -
Transaldolase | Glyceraldehyde 3-phosphate + Sedoheptulose 7-phosphate ⇌ D-Erythrose 4-phosphate + D-Fructose 6-phosphate | cytoplasm | 2.2.1.2 | ERR1022478.contigs.RAST.CDS.1968 or ERR1022478.contigs.RAST.CDS.645 | -
Sedoheptulose 1,7-bisphosphate D-glyceraldehyde-3-phosphate-lyase | Sedoheptulose 1,7-bisphosphate ⇌ Dihydroxyacetone phosphate + D-Erythrose 4-phosphate | cytoplasm | 4.1.2.13 | ERR1022478.contigs.RAST.CDS.634 | -
Transketolase | D-Erythrose 4-phosphate + D-xylulose 5-phosphate(2-) ⇌ D-Fructose 6-phosphate + Glyceraldehyde 3-phosphate | cytoplasm | 2.2.1.1 | ERR1022478.contigs.RAST.CDS.954 or ERR1022478.contigs.RAST.CDS.955 | -
Transketolase | alpha-D-Ribose 5-phosphate + D-xylulose 5-phosphate(2-) ⇌ Glyceraldehyde 3-phosphate + Sedoheptulose 7-phosphate | cytoplasm | 2.2.1.1 | ERR1022478.contigs.RAST.CDS.954 or ERR1022478.contigs.RAST.CDS.955 | -
ATPSedoheptulose 7-phosphate 1-phosphotransferase | ATP + Sedoheptulose 7-phosphate → ADP + H+ + Sedoheptulose 1,7-bisphosphate | cytoplasm | 2.7.1.11 | ERR1022478.contigs.RAST.CDS.2476 or ERR1022478.contigs.RAST.CDS.2368 or ERR1022478.contigs.RAST.CDS.1866 | -
Phosphoribosylpyrophosphate Synthetase | ATP + alpha-D-Ribose 5-phosphate ⇌ AMP + H+ + 5-Phospho-alpha-D-ribose 1-diphosphate | cytoplasm | 2.7.6.1 | ERR1022478.contigs.RAST.CDS.1743 | -
D-Ribulokinase | ATP + D-ribulose → ADP + H+ + D-ribulose 5-phosphate(2-) | cytoplasm | 2.7.1.47 | ERR1022478.contigs.RAST.CDS.2551 or ERR1022478.contigs.RAST.CDS.2930 | -
Ribulose 5-Phosphate 3-Epimerase | D-ribulose 5-phosphate(2-) ⇌ D-xylulose 5-phosphate(2-) | cytoplasm | 5.1.3.1 | ERR1022478.contigs.RAST.CDS.2366 | -
Ribose-5-Phosphate Isomerase | alpha-D-Ribose 5-phosphate ⇌ D-ribulose 5-phosphate(2-) | cytoplasm | 5.3.1.6 | ERR1022478.contigs.RAST.CDS.2611 or ERR1022478.contigs.RAST.CDS.2613 | -
L-ribulokinase (L-ribulose) | ATP + L-Ribulose → ADP + H+ + L-Ribulose 5-phosphate | cytoplasm | 2.7.1.16 | ERR1022478.contigs.RAST.CDS.2551 or ERR1022478.contigs.RAST.CDS.2930 | -
Xylitol Dehydrogenase (D-Xyulose-Forming) | NAD+ + xylitol ⇌ H+ + NADH + D-xylulose | cytoplasm | 1.1.1.9 | ERR1022478.contigs.RAST.CDS.391 | -
Xylulokinase | ATP + D-xylulose → ADP + H+ + D-xylulose 5-phosphate(2-) | cytoplasm | 2.7.1.17 | ERR1022478.contigs.RAST.CDS.1889 or ERR1022478.contigs.RAST.CDS.1891 or ERR1022478.contigs.RAST.CDS.2612 or ERR1022478.contigs.RAST.CDS.2822 or ERR1022478.contigs.RAST.CDS.2392 or ERR1022478.contigs.RAST.CDS.1070 | -

Genes: ERR1022478.contigs.RAST.CDS.813, ERR1022478.contigs.RAST.CDS.815, ERR1022478.contigs.RAST.CDS.634, ERR1022478.contigs.RAST.CDS.2476, ERR1022478.contigs.RAST.CDS.2368, ERR1022478.contigs.RAST.CDS.1866, ERR1022478.contigs.RAST.CDS.1743, ERR1022478.contigs.RAST.CDS.2551, ERR1022478.contigs.RAST.CDS.2930, ERR1022478.contigs.RAST.CDS.2366, ERR1022478.contigs.RAST.CDS.2611, ERR1022478.contigs.RAST.CDS.2613, ERR1022478.contigs.RAST.CDS.1968, ERR1022478.contigs.RAST.CDS.645, ERR1022478.contigs.RAST.CDS.954, ERR1022478.contigs.RAST.CDS.955, ERR1022478.contigs.RAST.CDS.1889, ERR1022478.contigs.RAST.CDS.1891, ERR1022478.contigs.RAST.CDS.2612, ERR1022478.contigs.RAST.CDS.2822, ERR1022478.contigs.RAST.CDS.2392, ERR1022478.contigs.RAST.CDS.1070, ERR1022478.contigs.RAST.CDS.391

Subsystem: Pentose phosphate pathway